A KEGG organism pathway
Organism: Atta cephalotes (leaf cutting ant) (Eukaryotes > Animals > Insects > Hymenoptera)
Projected from a reference pathway through KEGG orthologs, so not all of it need apply to this organism.

Interactions and regulation (reference wiring, genes placed by orthology)
Key: -> activation, -| inhibition, => induced expression, =| repressed expression, --- binding, -+- dissociation, ..> indirect effect, -/- lost interaction, ... state change.
chico -> Pi3K92E/Pi3K21B
Pi3K92E/Pi3K21B -> Phosphatidylinositol-3,4,5-trisphosphate
Phosphatidylinositol-3,4,5-trisphosphate -> Akt
Akt -> Adcy2 group (Adcy2, Ac3, Adcy8, Ac13E, 105621266 [ADCY5])
Akt -| foxo (phosphorylation)
Akt -> Tor/raptor/PRAS40 (phosphorylation)
Akt -> AMPKalpha/alc (indirect effect)
Adcy2 group -> 3',5'-Cyclic AMP
3',5'-Cyclic AMP -> Pka-C1
Pka-C1 -| foxo (phosphorylation)
foxo => Sod2; Cat; Atg5
AMPKalpha/alc -| Tor/raptor/PRAS40
Tor/raptor/PRAS40 -> S6k/105623070 [RPS6KB] (phosphorylation)
Ras85D -> Pi3K92E/Pi3K21B
Akt -> Tor/raptor (phosphorylation)
foxo => Sod2 group (Sod2, Sod1, 105617755 [SOD1], 105617756 [SOD1]); Hsc70-1 group (Hsc70-1, Hsc70-4, 105626309 [CRYAB], 105626624 [CRYAB])
Tor/raptor -> S6k/105623070 [RPS6KB] (phosphorylation)
Tor/raptor -| Thor
Thor => Sod2 group; Hsc70-1 group
Sirt1 -> foxo
AMPKalpha/alc -| Tor/raptor
HDAC1/105620542 [HDAC1_2] -| Sirt1 (indirect effect)
chico -> Pi3K92E
Pi3K92E -> Phosphatidylinositol-3,4,5-trisphosphate
S6k/105623070 [RPS6KB] -| 105620704 [FOXA2]
105620704 [FOXA2] => Sod2; Cat
Ras85D -> ACXD
ACXD -> 3',5'-Cyclic AMP

Genes
Adcy2 (105617405): adenylate cyclase type 2 [K08042; EC 4.6.1.1]
105617755: superoxide dismutase [Cu-Zn], chloroplastic-like [K04565; EC 1.15.1.1]
105617756: superoxide dismutase [Cu-Zn]-like [K04565; EC 1.15.1.1]
105617935: insulin-like growth factor II [K05459]
Ras85D (105617956): GTPase HRas [K07827]
ACXD (105618655): adenylate cyclase type 2-like [K01768; EC 4.6.1.1]
PRAS40 (105618850): uncharacterized protein LOC105618850 [K16184]
alc (105619482): 5'-AMP-activated protein kinase subunit beta-2 [K07199]
Thor (105619526): eukaryotic translation initiation factor 4E-binding protein 2 [K18644]
Ac3 (105620050): adenylate cyclase type 3 [K08043; EC 4.6.1.1]
Pi3K92E (105620083): phosphatidylinositol 4,5-bisphosphate 3-kinase catalytic subunit delta isoform [K00922; EC 2.7.1.153]
105620542: histone deacetylase Rpd3-like [K06067; EC 3.5.1.98]
105620704: silk gland factor 1 [K08035]
Pi3K21B (105620878): uncharacterized protein LOC105620878 [K02649]
Pka-C1 (105620881): cAMP-dependent protein kinase catalytic subunit [K04345; EC 2.7.11.11]
105621266: adenylate cyclase type 6 [K08045; EC 4.6.1.1]
HDAC1 (105621344): histone deacetylase Rpd3-like [K06067; EC 3.5.1.98]
Adcy8 (105621896): adenylate cyclase type 8 [K08048; EC 4.6.1.1]
Sod1 (105621918): superoxide dismutase [Cu-Zn] [K04565; EC 1.15.1.1]
raptor (105622426): regulatory-associated protein of mTOR [K07204]
105622592: caseinolytic peptidase B protein homolog [K03695]
S6k (105622978): ribosomal protein S6 kinase beta-1 [K04688; EC 2.7.11.1]
105623070: ribosomal protein S6 kinase beta-1-like [K04688; EC 2.7.11.1]
Akt (105623661): RAC-gamma serine/threonine-protein kinase [K04456; EC 2.7.11.1]
Atg5 (105624418): autophagy protein 5 [K08339]
Tor (105624966): serine/threonine-protein kinase mTOR [K07203; EC 2.7.11.1]
foxo (105624987): forkhead box protein O [K09408]
Sod2 (105625059): superoxide dismutase [Mn], mitochondrial [K04564; EC 1.15.1.1]
Ilp1 (105625577): LIRP [K04526]
Sirt1 (105625845): NAD-dependent protein deacetylase sirtuin-1 [K11411; EC 2.3.1.286]
105626309: protein lethal(2)essential for life-like [K09542]
105626624: protein lethal(2)essential for life-like [K09542]
Hsc70-1 (105626745): heat shock 70 kDa protein cognate 4 isoform X1 [K03283]
chico (105627057): chitinase-like protein PB1E7.04c [K16172]
Hsc70-4 (105627126): heat shock 70 kDa protein cognate 4 isoform X1 [K03283]
Ac13E (105627205): adenylate cyclase type 9 [K08049; EC 4.6.1.1]
Cat (105627239): catalase [K03781; EC 1.11.1.6]
AMPKalpha (105627819): 5'-AMP-activated protein kinase catalytic subunit alpha-2 [K07198; EC 2.7.11.31]

Compounds on the reference map, across all species
3',5'-Cyclic AMP; Phosphatidylinositol-3,4,5-trisphosphate

This pathway is Longevity regulating pathway - multiple species - Atta cephalotes (leaf cutting ant).
KEGG pathway acep04213
Class: Organismal Systems > Aging

Aging is a complex process of accumulation of molecular, cellular, and organ damage, leading to loss of function and increased vulnerability to disease and death. Despite the complexity of aging, recent work has shown that dietary restriction (DR) and genetic down-regulation of nutrient-sensing pathways, namely IIS (insulin/insulin-like growth factor signalling) and TOR (target-of- rapamycin) can substantially increase healthy life span of laboratory model organisms. These nutrient signaling pathways are conserved in various organisms. In worms, flies, and mammals, DR reduces signalling through IIS/TOR pathways, deactivating the PI3K/Akt/TOR intracellular signalling cascade and consequently activating the antiaging FOXO family transcription factor(s). In yeast, the effects of DR on life- span extension are associated with reduced activities of the TOR/Sch9 and Ras/PKA pathways and require the serine-threonine kinase Rim15 and transcription factors Gis1 and Msn2/4. These transcription factors (FOXO, DAF-16, Gis1, and Msn2/4) transactivate genes involved in resistance to oxidative stress, energy metabolism, DNA damage repair, glucose metabolism, autophagy and protection of proteins by chaperones.

Related pathways
FoxO signaling pathway; mTOR signaling pathway
